SCRIB: predicted functional interactions
Reactome functional interaction network. Organism: Homo sapiens.

- SCRIB has a predicted functional interaction (classifier score) with APC (0.93), CDC42 (0.93), CDH1 (0.94), HRAS (0.91), KRAS (0.91), MKI67 (0.88), PAK2 (0.92), POTEF (0.88), PPP1CA (0.91), RAB11A (0.89), RAB35 (0.92), RAC1 (0.91), RAC2 (0.91), RHOG (0.91), YWHAB (0.88), YWHAG (0.88), YWHAZ (0.89).